CMP-3-deoxy-D-manno-octulosonate biosynthesis in Photobacterium galatheae

Class: Nucleotide-sugar biosynthesis. Proteins placed by automatic annotation (unreviewed entries).

Sub-pathway: CMP-3-deoxy-D-manno-octulosonate from 3-deoxy-D-manno-octulosonate and CTP
Step 1 of 1: 3-deoxy-manno-octulosonate cytidylyltransferase (EC 2.7.7.38). Genes: kdsB (EA58_09585, A0A066RWJ9)
  3-deoxy-alpha-D-manno-oct-2-ulosonate + CTP = CMP-3-deoxy-beta-D-manno-octulosonate + diphosphate [RHEA:23448]
